A KEGG organism pathway
Organism: Haliotis cracherodii (black abalone) (Eukaryotes > Animals > other Protostomes > Mollusks)
Genes are placed on KEGG's reference pathway by orthology. The organism may not use every step.
Only part of this genome's gene assignments is listed here.

Interactions and regulation (reference wiring, genes placed by orthology)
139450010 [RAD50] binds 139469520 [MRE11].
139455652 [BRIP1] binds 139465394 [TOPBP1].
139478990 [BABAM] binds 139442510 [BRE] and 139447582 [BRCC3].

Genes
139442142: polyribonucleotide nucleotidyltransferase [K00962; EC 2.7.7.8]
139467854: cyclin-dependent kinase 1 [K02087; EC 2.7.11.22, 2.7.11.23]
139465894: cyclin-dependent kinase 2 [K02206; EC 2.7.11.22]
139442765: DNA replication licensing factor MCM5 [K02209; EC 5.6.2.3]
139447208: DNA replication licensing factor MCM7 [K02210; EC 5.6.2.3]
139449788: DNA replication licensing factor MCM4 [K02212; EC 5.6.2.3]
139458233: serine/threonine-protein kinase CHEK1 [K02216; EC 2.7.11.1]
139467061: DNA polymerase delta subunit 1 [K02327; EC 2.7.7.7]
139467901: DNA polymerase delta subunit 2 [K02328]
139445989: DNA replication licensing factor MCM2 [K02540; EC 5.6.2.3]
139459587: DNA replication licensing factor MCM3 [K02541; EC 5.6.2.3]
139465901: DNA replication licensing factor MCM6 [K02542; EC 5.6.2.3]
139455650: cell cycle checkpoint protein [K02830; EC 3.1.11.2]
139462490: single-strand DNA-binding protein [K03111]
139469263: DNA topoisomerase 3-alpha-like [K03165; EC 5.6.2.1]
139447300: DNA polymerase delta subunit 3 [K03504]
139455520: DNA polymerase delta subunit 4 [K03505]
139471245: ATP-dependent DNA helicase RecQ [K03654; EC 5.6.2.4]
139442687: DNA repair protein RAD51 [K04482]
139473734: serine-protein kinase ATM [K04728; EC 2.7.11.1]
139466964: serine/threonine-protein kinase ATR [K06640; EC 2.7.11.1]
139456433: serine/threonine-protein kinase CHEK2 [K06641; EC 2.7.11.1]
139478856: cell cycle checkpoint protein [K06662]
139477416: replication factor A1 [K07466]
139470096: DNA mismatch repair protein MLH1 [K08734]
139478270: DNA mismatch repair protein MSH6 [K08737]
139443965: crossover junction endonuclease MUS81 [K08991; EC 3.1.22.-]
139445048: ubiquitin-conjugating enzyme E2 N [K10580; EC 2.3.2.23]
139449611: E3 ubiquitin-protein ligase HERC2 [K10595; EC 2.3.2.26]
139465030: BRCA1-associated RING domain protein 1 [K10683]
139454347: ubiquitin-conjugating enzyme E2 variant [K10704]
139465394: topoisomerase (DNA) II binding protein 1 [K10728]
139454531: ATP-dependent DNA helicase Q4 [K10730; EC 5.6.2.4]
139479794: replication factor A2 [K10739]
139464541: replication factor A3 [K10740]
139455913: DNA replication ATP-dependent helicase/nuclease Dna2 [K10742; EC 5.6.2.3, 3.1.-.-]
139442173: exonuclease 1 [K10746; EC 3.1.-.-]
139468209: DNA ligase 1 [K10747; EC 6.5.1.1, 6.5.1.6, 6.5.1.7]
139469520: double-strand break repair protein MRE11 [K10865]
139450010: DNA repair protein RAD50 [K10866; EC 3.6.-.-]
139442843: RAD51-like protein 1 [K10869]
139455358: RAD51-like protein 2 [K10870]
139454861: RAD51-like protein 3 [K10871]
139478867: DNA repair and recombination protein RAD54 and RAD54-like protein [K10875; EC 5.6.2.-]
139469126: DNA repair and recombination protein RAD54B [K10877; EC 5.6.2.-]
139459110: DNA-repair protein XRCC2 [K10879]
139443960: DNA-repair protein XRCC3 [K10880]
139465390: 26 proteasome complex subunit DSS1 [K10881]
139469696: crossover junction endonuclease EME1-like [K10882; EC 3.1.22.-]
139464340: werner syndrome ATP-dependent helicase [K10900; EC 5.6.2.4]
139469213: bloom syndrome protein [K10901; EC 5.6.2.4]
139449721: ATP-dependent DNA helicase Q5 [K10902; EC 5.6.2.4]
139465312: HUS1 checkpoint protein [K10903]
139445345: ATR interacting protein [K10905]
139455550: cell cycle checkpoint control protein RAD9A [K10994; EC 3.1.11.2]
139450086: sister chromatid cohesion protein PDS5 [K11267]
139441755: histone 24-like [K11275]
139441768: histone 24-like [K11275]
139441769: histone 24-like [K11275]
139441776: histone 24-like [K11275]
139441778: histone 24-like [K11275]
139473579: histone 24-like [K11275]
139473803: histone 24-like [K11275]
139475133: histone 24-like [K11275]
139475154: histone 24-like [K11275]
139475157: histone 24-like [K11275]
139475161: histone 24-like [K11275]
139475162: histone 24-like [K11275]
139475990: histone 24-like [K11275]
139476007: histone 24-like [K11275]
139479732: histone H1-delta-like [K11275]
139447582: BRCA1/BRCA2-containing complex subunit 3 [K11864; EC 3.4.19.-]
139442510: BRCA1-A complex subunit BRE [K12173]
139456506: structure-specific endonuclease subunit SLX1 [K15078; EC 3.6.1.-]
139479762: ATP-dependent DNA helicase PIF1 [K15255; EC 5.6.2.3]
139455652: fanconi anemia group J protein [K15362; EC 5.6.2.3]
139478804: RecQ-mediated genome instability protein 2 [K15365]
139462090: synaptonemal complex protein 3 [K19528]
139478990: BRISC and BRCA1-A complex member 1 [K20776]
139478784: tumor suppressor p53-binding protein 1 [K20915]
139467740: E3 SUMO-protein ligase NSE2 [K22756; EC 2.3.2.-]
139468925: fidgetin-like protein 1 [K22766; EC 5.6.2.-]
139477946: structural maintenance of chromosomes protein 5 [K22803]
139478491: structural maintenance of chromosomes protein 6 [K22804]
139454025: DNA repair-scaffolding protein [K22806]
139479978: non-structural maintenance of chromosomes element 1 [K22817; EC 2.3.2.27]
139445599: non-structural maintenance of chromosomes element 3 [K22823]
139452388: non-structural maintenance of chromosomes element 4 [K22825]
139455693: zinc finger SWIM domain-containing protein 7 [K25770]

Name of this pathway: Homologous recombination - Haliotis cracherodii (black abalone)
KEGG pathway hcra03440
Class: Genetic Information Processing > Replication and repair
